Pentose and glucuronate interconversions in Streptococcus vestibularis ATCC 49124
Subsystem of AGORA2 Streptococcus vestibularis ATCC 49124, a genome-scale metabolic model of Streptococcus vestibularis ATCC 49124, version 2.01. It holds 10 reactions and 14 genes.

- L-arabinitol + Nicotinamide adenine dinucleotide phosphate <-> L-arabinose + proton + Nicotinamide adenine dinucleotide phosphate - reduced in the cytosol. L-arabinitol:NADP oxidoreductase (EC 1.1.1.21), encoded by HMPREF9425_RS03235.
- L-arabinose <-> L-Ribulose in the cytosol. L-arabinose isomerase (EC 5.3.1.4), encoded by HMPREF9425_RS01300 or WP_003096764.1 or HMPREF9425_RS03335 or WP_003094273.1.
- D-ribose <-> D-ribulose in the cytosol. D ribose aldose ketose isomerase, encoded by HMPREF9425_RS02110.
- hydrogenphosphate + GDP-L-galactose <-> D-galactopyranose 1-phosphate + GDP + proton in the cytosol. GDP-L-galactose phosphorylase, encoded by WP_003097824.1.
- gamma-D-Galactonolactone + Water <-> D-Galactonate + proton in the cytosol. D-Galactono-1,4-lactone hydroxyacylhydrolase, encoded by WP_003095719.1.
- ATP + D-Galacturonate <-> ADP + D-Galacturonate 1-phosphate in the cytosol. ATP:D-galacturonate 1-phosphotransferase, encoded by udk [WP_003092587.1].
- ATP + D-ribulose 5-phosphate(2-) <-> ADP + proton + D-Ribulose 1,5-bisphosphate in the cytosol. ATP:D-ribulose-5-phosphate 1-phosphotransferase (EC 2.7.1.19), encoded by HMPREF9425_RS07100.
- L-Ribulose 5-phosphate <-> L-Xylulose 5-phosphate in the cytosol. L-ribulose-5-phosphate 3-epimerase (EC 5.1.3.22, 5.-.-.-), encoded by 889206.3.1599_38.peg.
- Undecaprenyl phosphate + UDP-D-galactose(2-) <-> alpha-D-Galactosyl-diphosphoundecaprenol + UMP in the cytosol. UDP galactose:undecaprenyl-phosphate galactose phosphotransferase, encoded by HMPREF9425_RS04420.
- aldehydo-D-xylose <-> D-xylulose in the cytosol. xylose isomerase (EC 5.3.1.5), encoded by WP_003098105.1 or HMPREF9425_RS08100.

Genes: HMPREF9425_RS03235, HMPREF9425_RS01300, WP_003096764.1, HMPREF9425_RS03335, WP_003094273.1, HMPREF9425_RS02110, WP_003097824.1, WP_003095719.1, udk, HMPREF9425_RS07100, 889206.3.1599_38.peg, HMPREF9425_RS04420, WP_003098105.1, HMPREF9425_RS08100